# Cyanoamino acid metabolism - Selenomonas dianae
KEGG pathway sdia00460
Organism: Selenomonas dianae (Prokaryotes > Bacteria > other Bacillota > Selenomonas)
Projected from a reference pathway through KEGG orthologs, so not all of it need apply to this organism.
Class: Metabolism > Metabolism of other amino acids

Reactions:
- L-Asparagine => L-Aspartate. L-Asparagine + H2O <=> L-Aspartate + Ammonia (R00485, EC 3.5.1.1). Catalysed by L-asparaginase: QU667_09810.
- Glycine <=> L-Serine. 5,10-Methylenetetrahydrofolate + Glycine + H2O <=> Tetrahydrofolate + L-Serine (R00945, EC 2.1.2.1). Catalysed by glycine hydroxymethyltransferase: QU667_00365, QU667_00370, glyA (QU667_07705).
